Organism: Streptomyces kanasensis. Proteins placed by automatic annotation (unreviewed entries).

Sub-pathway: 7,8-dihydroneopterin triphosphate from GTP
Step 1 of 1: GTP cyclohydrolase I (EC 3.5.4.16). Genes: ATE80_23110 (A0A100Y2N0), folE (ATE80_15580, A0A124ECJ9)
  GTP + H2O = 7,8-dihydroneopterin 3'-triphosphate + formate + H(+) [RHEA:17473]

Pathway: 7,8-dihydroneopterin triphosphate biosynthesis (cofactor biosynthesis) in Streptomyces kanasensis.
